Organism: Durio zibethinus
Source: MapMan bin assignment (PLAZA 5.0)

Large subunit delta (3):
Duzib068G1360 Duzib084G0756 Duzib205G0965

Large subunit beta (1):
Duzib114G0300

Medium subunit mu (1):
Duzib177G0604

Small subunit sigma (1):
Duzib147G1012

MapMan bin: Vesicle trafficking > post-Golgi trafficking > clathrin coated vesicle (CCV) machinery > AP-3 cargo adaptor complex
Identifier: 22.3.1.4
Parent bin: Vesicle trafficking > post-Golgi trafficking > clathrin coated vesicle (CCV) machinery
Child terms with annotated genes: Vesicle trafficking > post-Golgi trafficking > clathrin coated vesicle (CCV) machinery > AP-3 cargo adaptor complex > large subunit delta (AP3D) (3); Vesicle trafficking > post-Golgi trafficking > clathrin coated vesicle (CCV) machinery > AP-3 cargo adaptor complex > large subunit beta (AP3B) (1); Vesicle trafficking > post-Golgi trafficking > clathrin coated vesicle (CCV) machinery > AP-3 cargo adaptor complex > medium subunit mu (AP3M) (1); Vesicle trafficking > post-Golgi trafficking > clathrin coated vesicle (CCV) machinery > AP-3 cargo adaptor complex > small subunit sigma (AP3S) (1)
